Organism: Canis lupus familiaris

Ligands in cell-cell communication lists:
1. SEMA3C: listed by ConnectomeDB2025; inferred from the human pair; PMID 15239958, 26194913
2. SEMA3D: listed by ConnectomeDB2025; inferred from the human pair; PMID 26243191, 27799363
3. SEMA3E: listed by ConnectomeDB2025; inferred from the human pair; PMID 15550623, 20664171
4. SEMA3G: listed by ConnectomeDB2025; inferred from the human pair; PMID 27880905
5. SEMA4A: listed by ConnectomeDB2025; inferred from the human pair; PMID 17318185, 22442441

Receptor: PLXND1